Organism: Flavobacterium cheniae. Proteins placed by automatic annotation (unreviewed entries).

Other members. Genes: IP97_00576 (A0A562KP00)

Pathway: dimethylallyl diphosphate biosynthesis (isoprenoid biosynthesis) in Flavobacterium cheniae.
